Organism: Anthoceros agrestis
Source: MapMan bin assignment (PLAZA 5.0)

Genes assigned to this bin (1):
- AagrBONN_evm.TU.Sc2ySwM_228.2307

MapMan bin: Cell wall organisation > cutin and suberin > cuticular lipid formation > alkane-forming pathway > CER1-CER3 alkane-forming complex > electron supply module > NADH:cytochrome-b5 reductase (CBR)
Identifier: 21.9.1.7.1.3.1
Parent bin: Cell wall organisation > cutin and suberin > cuticular lipid formation > alkane-forming pathway > CER1-CER3 alkane-forming complex > electron supply module
